One subsystem of EMBL GEMs Nocardia cummidelens NBRC 100378, a genome-scale metabolic model of Nocardia cummidelens NBRC 100378: 5 reactions and 4 genes.
The model file names no subsystems; reactions are grouped by the subsystem or pathway that their identifiers have in BiGG, VMH, KEGG or MetaCyc, so a group may be only a fragment of its pathway.

- Reduced FMN + O2 + Taurine => Aminoacetaldehyde + FMN + H+ + H2O + Sulfite in the cytosol. FMNH2 dependent monooxygenase, encoded by WP_063006491.1.
- Aminoacetaldehyde + H2O + NAD+ => Glycine + 2 H+ + NADH in the cytosol. Aminoacetaldehyde oxidation, encoded by WP_063005632.1.
- 5 H+ + 3 NADPH + Sulfite => 3 H2O + Hydrogen sulfide + 3 NADP+ in the cytosol. Sulfite reductase (NADPH2) (EC 1.8.1.2), no gene assigned.
- H2O + Bimane conjugated mycothiol (mtb) => 1D-myo-inositol 2-deoxy-D-glucopyranoside + Acetyl-cystine-bimane in the cytosol. MSHAMID, encoded by WP_056813693.1.
- Acetyl-CoA + Cys-1D-myo-inositol 2-deoxy-D-glucopyranoside => CoA + Mycothiol (reduced) in the cytosol. Mycothiol synthase, encoded by WP_063004820.1.

Genes: WP_063005632.1, WP_063006491.1, WP_056813693.1, WP_063004820.1

Subsystem: Sulfur metabolism